DTDP-L-rhamnose biosynthesis in Flavobacterium rakeshii

Class: Carbohydrate biosynthesis. Proteins placed by automatic annotation (unreviewed entries).

Member: dTDP-4-dehydrorhamnose 3,5-epimerase (EC 5.1.3.13). Genes: rfbC (GN157_16140, A0A6N8HHM0)
  dTDP-4-dehydro-6-deoxy-alpha-D-glucose = dTDP-4-dehydro-beta-L-rhamnose [RHEA:16969]
Member: dTDP-4-dehydrorhamnose reductase (EC 1.1.1.133). Genes: rfbD (GN157_16145, A0A6N8HHM2)
  dTDP-beta-L-rhamnose + NADP(+) = dTDP-4-dehydro-beta-L-rhamnose + NADPH + H(+) [RHEA:21796]
